Cell Envelope Biosynthesis in Paraburkholderia megapolitana LMG 23650
Subsystem of EMBL GEMs Paraburkholderia megapolitana LMG 23650, a genome-scale metabolic model of Paraburkholderia megapolitana LMG 23650. It holds 116 reactions and 57 genes.
The model file names no subsystems; reactions are grouped by the subsystem or pathway that their identifiers have in BiGG, VMH, KEGG or MetaCyc, so a group may be only a fragment of its pathway.

1. 3-oxoacyl-[acyl-carrier-protein] reductase (n-C4:0) (3OAR40), EC 1.1.1.100
   Acetoacetyl-ACP + H+ + NADPH <=> (3R)-3-Hydroxyacyl-[acyl-carrier protein] + NADP+  (cytosol)
   Genes: WP_091009812.1 or WP_091011577.1 or WP_091015715.1 or WP_091016488.1 or WP_091017815.1

2. 3-hydroxyacyl-[acyl-carrier-protein] dehydratase (n-C4:0) (3HAD40), EC 4.2.1.58
   (3R)-3-Hydroxyacyl-[acyl-carrier protein] => But-2-enoyl-[acyl-carrier protein] + H2O  (cytosol)
   Genes: WP_091013822.1

3. Enoyl-[acyl-carrier-protein] reductase (NADH) (n-C4:0) (EAR40x), EC 2.3.1.-
   But-2-enoyl-[acyl-carrier protein] + H+ + NADH => Butyryl-ACP (n-C4:0ACP) + NAD+  (cytosol)
   Genes: WP_091013995.1

4. 3-oxoacyl-[acyl-carrier-protein] synthase (n-C6:0) (3OAS60), EC 2.3.1.86
   Butyryl-ACP (n-C4:0ACP) + H+ + Malonyl-[acyl-carrier protein] => 3-Oxohexanoyl-[acyl-carrier protein] + Acyl carrier protein + CO2  (cytosol)
   Genes: WP_091011461.1 or WP_091011578.1

5. 3-oxoacyl-[acyl-carrier-protein] reductase (n-C6:0) (3OAR60), EC 2.3.1.86
   3-Oxohexanoyl-[acyl-carrier protein] + H+ + NADPH <=> (R)-3-Hydroxyhexanoyl-[acyl-carrier protein] + NADP+  (cytosol)
   Genes: WP_091009812.1 or WP_091011577.1 or WP_091015715.1 or WP_091016488.1 or WP_091017815.1

6. 3-hydroxyacyl-[acyl-carrier-protein] dehydratase (n-C6:0) (3HAD60), EC 4.2.1.59
   (R)-3-Hydroxyhexanoyl-[acyl-carrier protein] => H2O + Trans-Hex-2-enoyl-[acyl-carrier protein]  (cytosol)
   Genes: WP_091013822.1

7. Enoyl-[acyl-carrier-protein] reductase (NADH) (n-C6:0) (EAR60x), EC 2.3.1.-
   H+ + NADH + Trans-Hex-2-enoyl-[acyl-carrier protein] => Hexanoyl-ACP (n-C6:0ACP) + NAD+  (cytosol)
   Genes: WP_091013995.1

8. 3-oxoacyl-[acyl-carrier-protein] synthase (n-C8:0) (3OAS80), EC 2.3.1.86
   H+ + Hexanoyl-ACP (n-C6:0ACP) + Malonyl-[acyl-carrier protein] => 3-Oxooctanoyl-[acyl-carrier protein] + Acyl carrier protein + CO2  (cytosol)
   Genes: WP_091011461.1 or WP_091011578.1

9. 3-oxoacyl-[acyl-carrier-protein] reductase (n-C8:0) (3OAR80), EC 2.3.1.86
   3-Oxooctanoyl-[acyl-carrier protein] + H+ + NADPH <=> (R)-3-Hydroxyoctanoyl-[acyl-carrier protein] + NADP+  (cytosol)
   Genes: WP_091009812.1 or WP_091011577.1 or WP_091015715.1 or WP_091016488.1 or WP_091017815.1

10. 3-hydroxyacyl-[acyl-carrier-protein] dehydratase (n-C8:0) (3HAD80), EC 4.2.1.59
   (R)-3-Hydroxyoctanoyl-[acyl-carrier protein] => H2O + Trans-Oct-2-enoyl-[acyl-carrier protein]  (cytosol)
   Genes: WP_091013822.1

11. Enoyl-[acyl-carrier-protein] reductase (NADH) (n-C8:0) (EAR80x), EC 2.3.1.-
   H+ + NADH + Trans-Oct-2-enoyl-[acyl-carrier protein] => NAD+ + Octanoyl-ACP (n-C8:0ACP)  (cytosol)
   Genes: WP_091013995.1

12. 3-oxoacyl-[acyl-carrier-protein] synthase (n-C10:0) (3OAS100), EC 2.3.1.86
   H+ + Malonyl-[acyl-carrier protein] + Octanoyl-ACP (n-C8:0ACP) => 3-Oxodecanoyl-[acyl-carrier protein] + Acyl carrier protein + CO2  (cytosol)
   Genes: WP_091011461.1 or WP_091011578.1

13. 3-oxoacyl-[acyl-carrier-protein] reductase (n-C10:0) (3OAR100), EC 2.3.1.86
   3-Oxodecanoyl-[acyl-carrier protein] + H+ + NADPH <=> (R)-3-Hydroxydecanoyl-[acyl-carrier protein] + NADP+  (cytosol)
   Genes: WP_091009812.1 or WP_091011577.1 or WP_091015715.1 or WP_091016488.1 or WP_091017815.1

14. 3-hydroxyacyl-[acyl-carrier-protein] dehydratase (n-C10:0) (3HAD100), EC 4.2.1.59
   (R)-3-Hydroxydecanoyl-[acyl-carrier protein] => H2O + Trans-Dec-2-enoyl-[acyl-carrier protein]  (cytosol)
   Genes: WP_091013822.1

15. Enoyl-[acyl-carrier-protein] reductase (NADH) (n-C10:0) (EAR100x), EC 2.3.1.-
   H+ + NADH + Trans-Dec-2-enoyl-[acyl-carrier protein] => Decanoyl-ACP (n-C10:0ACP) + NAD+  (cytosol)
   Genes: WP_091013995.1

16. 3-oxoacyl-[acyl-carrier-protein] synthase (n-C12:0) (3OAS120), EC 2.3.1.86
   Decanoyl-ACP (n-C10:0ACP) + H+ + Malonyl-[acyl-carrier protein] => 3-Oxododecanoyl-[acyl-carrier protein] + Acyl carrier protein + CO2  (cytosol)
   Genes: WP_091011461.1 or WP_091011578.1

17. 3-oxoacyl-[acyl-carrier-protein] reductase (n-C12:0) (3OAR120), EC 2.3.1.86
   3-Oxododecanoyl-[acyl-carrier protein] + H+ + NADPH <=> (R)-3-Hydroxydodecanoyl-[acyl-carrier protein] + NADP+  (cytosol)
   Genes: WP_091009812.1 or WP_091011577.1 or WP_091015715.1 or WP_091016488.1 or WP_091017815.1

18. 3-hydroxyacyl-[acyl-carrier-protein] dehydratase (n-C12:0) (3HAD120), EC 4.2.1.59
   (R)-3-Hydroxydodecanoyl-[acyl-carrier protein] => H2O + Trans-Dodec-2-enoyl-[acyl-carrier protein]  (cytosol)
   Genes: WP_091013822.1

19. Enoyl-[acyl-carrier-protein] reductase (NADH) (n-C12:0) (EAR120x), EC 2.3.1.-
   H+ + NADH + Trans-Dodec-2-enoyl-[acyl-carrier protein] => Dodecanoyl-ACP (n-C12:0ACP) + NAD+  (cytosol)
   Genes: WP_091013995.1

20. 3-oxoacyl-[acyl-carrier-protein] synthase (n-C14:0) (3OAS140), EC 2.3.1.86
   Dodecanoyl-ACP (n-C12:0ACP) + H+ + Malonyl-[acyl-carrier protein] => 3-Oxotetradecanoyl-[acyl-carrier protein] + Acyl carrier protein + CO2  (cytosol)
   Genes: WP_091011461.1 or WP_091011578.1

21. 3-oxoacyl-[acyl-carrier-protein] reductase (n-C14:0) (3OAR140), EC 2.3.1.86
   3-Oxotetradecanoyl-[acyl-carrier protein] + H+ + NADPH <=> (R)-3-Hydroxytetradecanoyl-[acyl-carrier protein] + NADP+  (cytosol)
   Genes: WP_091009812.1 or WP_091011577.1 or WP_091015715.1 or WP_091016488.1 or WP_091017815.1

22. 3-hydroxyacyl-[acyl-carrier-protein] dehydratase (n-C14:0) (3HAD140), EC 4.2.1.59
   (R)-3-Hydroxytetradecanoyl-[acyl-carrier protein] => H2O + Trans-Tetradec-2-enoyl-[acyl-carrier protein]  (cytosol)
   Genes: WP_091013822.1

23. Enoyl-[acyl-carrier-protein] reductase (NADH) (n-C14:0) (EAR140x), EC 2.3.1.-
   H+ + NADH + Trans-Tetradec-2-enoyl-[acyl-carrier protein] => Myristoyl-ACP (n-C14:0ACP) + NAD+  (cytosol)
   Genes: WP_091013995.1

24. 3-oxoacyl-[acyl-carrier-protein] synthase (n-C16:0) (3OAS160), EC 2.3.1.86
   H+ + Malonyl-[acyl-carrier protein] + Myristoyl-ACP (n-C14:0ACP) => 3-Oxohexadecanoyl-[acyl-carrier protein] + Acyl carrier protein + CO2  (cytosol)
   Genes: WP_091011461.1 or WP_091011578.1

25. 3-oxoacyl-[acyl-carrier-protein] reductase (n-C16:0) (3OAR160), EC 2.3.1.86
   3-Oxohexadecanoyl-[acyl-carrier protein] + H+ + NADPH <=> R-3-hydroxypalmitoyl-[acyl-carrier protein] + NADP+  (cytosol)
   Genes: WP_091009812.1 or WP_091011577.1 or WP_091015715.1 or WP_091016488.1 or WP_091017815.1

26. 3-hydroxyacyl-[acyl-carrier-protein] dehydratase (n-C16:0) (3HAD160), EC 4.2.1.59
   R-3-hydroxypalmitoyl-[acyl-carrier protein] => H2O + Trans-Hexadec-2-enoyl-[acyl-carrier protein]  (cytosol)
   Genes: WP_091013822.1

27. Enoyl-[acyl-carrier-protein] reductase (NADH) (n-C16:0) (EAR160x), EC 1.3.1.9
   H+ + NADH + Trans-Hexadec-2-enoyl-[acyl-carrier protein] => NAD+ + Palmitoyl-ACP (n-C16:0ACP)  (cytosol)
   Genes: WP_091013995.1

28. 3-oxoacyl-[acyl-carrier-protein] synthase (n-C18:0) (3OAS180), EC 2.3.1.41
   H+ + Malonyl-[acyl-carrier protein] + Palmitoyl-ACP (n-C16:0ACP) => 3-Oxooctadecanoyl-[acyl-carrier protein] + Acyl carrier protein + CO2  (cytosol)
   Genes: WP_091011461.1 or WP_091011578.1

29. 3-oxoacyl-[acyl-carrier-protein] reductase (n-C18:0) (3OAR180), EC 1.1.1.100
   3-Oxooctadecanoyl-[acyl-carrier protein] + H+ + NADPH <=> (R)-3-Hydroxyoctadecanoyl-[acyl-carrier protein] + NADP+  (cytosol)
   Genes: WP_091009812.1 or WP_091011577.1 or WP_091015715.1 or WP_091016488.1 or WP_091017815.1

30. 3-hydroxyacyl-[acyl-carrier-protein] dehydratase (n-C18:0) (3HAD180), EC 4.2.1.61
   (R)-3-Hydroxyoctadecanoyl-[acyl-carrier protein] => H2O + Trans-octadec-2-enoyl-[acyl-carrier protein]  (cytosol)
   Genes: WP_091013822.1

31. Enoyl-[acyl-carrier-protein] reductase (NADH) (n-C18:0) (EAR180x), EC 1.3.1.9
   H+ + NADH + Trans-octadec-2-enoyl-[acyl-carrier protein] => NAD+ + Octadecanoyl-ACP (n-C18:0ACP)  (cytosol)
   Genes: WP_091013995.1

32. Enoyl-[acyl-carrier-protein] reductase (NADPH) (n-C18:0) (EAR180y), EC 1.3.1.10
   H+ + NADPH + Trans-octadec-2-enoyl-[acyl-carrier protein] => NADP+ + Octadecanoyl-ACP (n-C18:0ACP)  (cytosol)
   Genes: WP_091013995.1

33. Acyl-[acyl-carrier-protein] synthetase (n-C14:0) (AACPS1), EC 6.2.1.20
   Acyl carrier protein + ATP + Tetradecanoate (n-C14:0) => AMP + Myristoyl-ACP (n-C14:0ACP) + Diphosphate  (cytosol)
   Genes: WP_091012071.1 or WP_091020120.1

34. Acyl-[acyl-carrier-protein] synthetase  (n-C14:1) (AACPS2), EC 6.2.1.20
   Acyl carrier protein + ATP + Tetradecenoate (n-C14:1) => AMP + Diphosphate + Cis-tetradec-7-enoyl-[acyl-carrier protein] (n-C14:1)  (cytosol)
   Genes: WP_091012071.1 or WP_091020120.1

35. 3-oxoacyl-[acyl-carrier-protein] synthase (n-C16:1) (3OAS161), EC 2.3.1.41
   H+ + Malonyl-[acyl-carrier protein] + Cis-tetradec-7-enoyl-[acyl-carrier protein] (n-C14:1) => 3-oxo-cis-palm-9-eoyl-[acyl-carrier protein] + Acyl carrier protein + CO2  (cytosol)
   Genes: WP_091011461.1 or WP_091011578.1

36. 3-oxoacyl-[acyl-carrier-protein] reductase (n-C16:1) (3OAR161), EC 1.1.1.100
   3-oxo-cis-palm-9-eoyl-[acyl-carrier protein] + H+ + NADPH => (R)-3-hydroxy-cis-palm-9-eoyl-[acyl-carrier protein] + NADP+  (cytosol)
   Genes: WP_091009812.1 or WP_091011577.1 or WP_091015715.1 or WP_091016488.1 or WP_091017815.1

37. 3-hydroxyacyl-[acyl-carrier-protein] dehydratase (n-C16:1) (3HAD161), EC 4.2.1.61
   (R)-3-hydroxy-cis-palm-9-eoyl-[acyl-carrier protein] => H2O + Trans-3-cis-9-palmitoleoyl-[acyl-carrier protein]  (cytosol)
   Genes: WP_091013822.1

38. Enoyl-[acyl-carrier-protein] reductase (NADH) (n-C16:1) (EAR161x), EC 1.3.1.9
   H+ + NADH + Trans-3-cis-9-palmitoleoyl-[acyl-carrier protein] => Cis-hexadec-9-enoyl-[acyl-carrier protein] (n-C16:1) + NAD+  (cytosol)
   Genes: WP_091013995.1

39. 3-oxoacyl-[acyl-carrier-protein] synthase (n-C18:1) (3OAS181), EC 2.3.1.179
   H+ + Cis-hexadec-9-enoyl-[acyl-carrier protein] (n-C16:1) + Malonyl-[acyl-carrier protein] => 3-oxo-cis-vacc-11-enoyl-[acyl-carrier protein] + Acyl carrier protein + CO2  (cytosol)
   Genes: WP_091011461.1 or WP_091011578.1

40. 3-oxoacyl-[acyl-carrier-protein] reductase (n-C18:1) (3OAR181), EC 1.1.1.100
   3-oxo-cis-vacc-11-enoyl-[acyl-carrier protein] + H+ + NADPH => (R)-3-hydroxy-cis-vacc-11-enoyl-[acyl-carrier protein] + NADP+  (cytosol)
   Genes: WP_091009812.1 or WP_091011577.1 or WP_091015715.1 or WP_091016488.1 or WP_091017815.1

41. 3-hydroxyacyl-[acyl-carrier-protein] dehydratase (n-C18:1) (3HAD181), EC 4.2.1.61
   (R)-3-hydroxy-cis-vacc-11-enoyl-[acyl-carrier protein] => H2O + Trans-3-cis-11-vacceoyl-[acyl-carrier protein]  (cytosol)
   Genes: WP_091013822.1

42. Enoyl-[acyl-carrier-protein] reductase (NADH) (n-C18:1) (EAR181x), EC 1.3.1.9
   H+ + NADH + Trans-3-cis-11-vacceoyl-[acyl-carrier protein] => NAD+ + Cis-octadec-11-enoyl-[acyl-carrier protein] (n-C18:1)  (cytosol)
   Genes: WP_091013995.1

43. Enoyl-[acyl-carrier-protein] reductase (NADPH) (n-C18:1) (EAR181y), EC 1.3.1.10
   H+ + NADPH + Trans-3-cis-11-vacceoyl-[acyl-carrier protein] => NADP+ + Cis-octadec-11-enoyl-[acyl-carrier protein] (n-C18:1)  (cytosol)
   Genes: WP_091013995.1

44. Acyl-[acyl-carrier-protein] synthetase  (n-C16:0) (AACPS3), EC 6.2.1.20
   Acyl carrier protein + ATP + Hexadecanoate (n-C16:0) => AMP + Palmitoyl-ACP (n-C16:0ACP) + Diphosphate  (cytosol)
   Genes: WP_091012071.1 or WP_091020120.1

45. Acyl-[acyl-carrier-protein] synthetase  (n-C16:1) (AACPS4)
   Acyl carrier protein + ATP + Hexadecenoate (n-C16:1) => AMP + Cis-hexadec-9-enoyl-[acyl-carrier protein] (n-C16:1) + Diphosphate  (cytosol)
   Genes: WP_091012071.1 or WP_091020120.1

46. Acyl-[acyl-carrier-protein] synthetase  (n-C18:1) (AACPS5)
   Acyl carrier protein + ATP + Octadecenoate (n-C18:1) => AMP + Cis-octadec-11-enoyl-[acyl-carrier protein] (n-C18:1) + Diphosphate  (cytosol)
   Genes: WP_091012071.1 or WP_091020120.1

47. Acyl-[acyl-carrier-protein] synthetase  (n-C18:0) (AACPS6), EC 6.2.1.20
   Acyl carrier protein + ATP + Octadecanoate (n-C18:0) => AMP + Octadecanoyl-ACP (n-C18:0ACP) + Diphosphate  (cytosol)
   Genes: WP_091012071.1 or WP_091020120.1

48. Acyl-[acyl-carrier-protein] synthetase  (n-C12:0) (AACPS7), EC 6.2.1.
   Acyl carrier protein + ATP + Dodecanoate (n-C12:0) => AMP + Dodecanoyl-ACP (n-C12:0ACP) + Diphosphate  (cytosol)
   Genes: WP_091012071.1 or WP_091020120.1

49. Acyl-[acyl-carrier-protein] synthetase  (n-C10:0) (AACPS8), EC 6.2.1.20
   Acyl carrier protein + ATP + Decanoate (n-C10:0) => AMP + Decanoyl-ACP (n-C10:0ACP) + Diphosphate  (cytosol)
   Genes: WP_091012071.1 or WP_091020120.1

50. Acyl-[acyl-carrier-protein] synthetase  (n-C8:0) (AACPS9), EC 6.2.1.
   Acyl carrier protein + ATP + Octanoate (n-C8:0) => AMP + Octanoyl-ACP (n-C8:0ACP) + Diphosphate  (cytosol)
   Genes: WP_091012071.1 or WP_091020120.1

51. Fatty-acyl-ACP hydrolase (FA80ACPHi), EC 3.1.2.21
   H2O + Octanoyl-ACP (n-C8:0ACP) => Acyl carrier protein + H+ + Octanoate (n-C8:0)  (cytosol)

52. Enoyl-[acyl-carrier-protein] reductase (NADPH) (n-C16:1) (EAR161y), EC 1.3.1.10
   H+ + NADPH + Trans-3-cis-9-palmitoleoyl-[acyl-carrier protein] => Cis-hexadec-9-enoyl-[acyl-carrier protein] (n-C16:1) + NADP+  (cytosol)
   Genes: WP_091013995.1

53. Enoyl-[acyl-carrier-protein] reductase (NADPH) (n-C16:0) (EAR160y), EC 1.3.1.10
   H+ + NADPH + Trans-Hexadec-2-enoyl-[acyl-carrier protein] => NADP+ + Palmitoyl-ACP (n-C16:0ACP)  (cytosol)
   Genes: WP_091013995.1

54. Enoyl-[acyl-carrier-protein] reductase (NADPH) (n-C14:0) (EAR140y), EC 2.3.1.86
   H+ + NADPH + Trans-Tetradec-2-enoyl-[acyl-carrier protein] => Myristoyl-ACP (n-C14:0ACP) + NADP+  (cytosol)
   Genes: WP_091013995.1

55. Enoyl-[acyl-carrier-protein] reductase (NADPH) (n-C12:0) (EAR120y), EC 2.3.1.86
   H+ + NADPH + Trans-Dodec-2-enoyl-[acyl-carrier protein] => Dodecanoyl-ACP (n-C12:0ACP) + NADP+  (cytosol)
   Genes: WP_091013995.1

56. Enoyl-[acyl-carrier-protein] reductase (NADPH) (n-C10:0) (EAR100y), EC 2.3.1.86
   H+ + NADPH + Trans-Dec-2-enoyl-[acyl-carrier protein] => Decanoyl-ACP (n-C10:0ACP) + NADP+  (cytosol)
   Genes: WP_091013995.1

57. Trans-2-decenoyl-ACP isomerase (T2DECAI)
   Trans-Dec-2-enoyl-[acyl-carrier protein] <=> Cis-dec-3-enoyl-[acyl-carrier protein] (n-C10:1)  (cytosol)

58. 3-oxoacyl-[acyl-carrier-protein] synthase (n-C12:1) (3OAS121), EC 2.3.1.41
   Cis-dec-3-enoyl-[acyl-carrier protein] (n-C10:1) + H+ + Malonyl-[acyl-carrier protein] => 3-oxo-cis-dodec-5-enoyl-[acyl-carrier protein] + Acyl carrier protein + CO2  (cytosol)
   Genes: WP_091011461.1 or WP_091011578.1

59. 3-oxoacyl-[acyl-carrier-protein] reductase (n-C12:1) (3OAR121), EC 1.1.1.100
   3-oxo-cis-dodec-5-enoyl-[acyl-carrier protein] + H+ + NADPH => (R)-3-hydroxy-cis-dodec-5-enoyl-[acyl-carrier protein] + NADP+  (cytosol)
   Genes: WP_091009812.1 or WP_091011577.1 or WP_091015715.1 or WP_091016488.1 or WP_091017815.1

60. 3-hydroxyacyl-[acyl-carrier-protein] dehydratase (n-C12:1) (3HAD121), EC 4.2.1.61
   (R)-3-hydroxy-cis-dodec-5-enoyl-[acyl-carrier protein] => H2O + Trans-3-cis-5-dodecenoyl-[acyl-carrier protein]  (cytosol)
   Genes: WP_091013822.1

61. Enoyl-[acyl-carrier-protein] reductase (NADH) (n-C12:1) (EAR121x), EC 1.3.1.9
   H+ + NADH + Trans-3-cis-5-dodecenoyl-[acyl-carrier protein] => Cis-dodec-5-enoyl-[acyl-carrier protein] (n-C12:1) + NAD+  (cytosol)
   Genes: WP_091013995.1

62. 3-oxoacyl-[acyl-carrier-protein] synthase (n-C14:1) (3OAS141), EC 2.3.1.41
   Cis-dodec-5-enoyl-[acyl-carrier protein] (n-C12:1) + H+ + Malonyl-[acyl-carrier protein] => 3-oxo-cis-myristol-7-eoyl-[acyl-carrier protein] + Acyl carrier protein + CO2  (cytosol)
   Genes: WP_091011461.1 or WP_091011578.1

63. 3-oxoacyl-[acyl-carrier-protein] reductase (n-C14:1) (3OAR141), EC 1.1.1.100
   3-oxo-cis-myristol-7-eoyl-[acyl-carrier protein] + H+ + NADPH => (R)-3-hydroxy-cis-myristol-7-eoyl-[acyl-carrier protein] + NADP+  (cytosol)
   Genes: WP_091009812.1 or WP_091011577.1 or WP_091015715.1 or WP_091016488.1 or WP_091017815.1

64. 3-hydroxyacyl-[acyl-carrier-protein] dehydratase (n-C14:1) (3HAD141), EC 4.2.1.61
   (R)-3-hydroxy-cis-myristol-7-eoyl-[acyl-carrier protein] => H2O + Trans-3-cis-7-myristoleoyl-[acyl-carrier protein]  (cytosol)
   Genes: WP_091013822.1

65. Enoyl-[acyl-carrier-protein] reductase (NADH) (n-C14:1) (EAR141x), EC 1.3.1.9
   H+ + NADH + Trans-3-cis-7-myristoleoyl-[acyl-carrier protein] => NAD+ + Cis-tetradec-7-enoyl-[acyl-carrier protein] (n-C14:1)  (cytosol)
   Genes: WP_091013995.1

66. Enoyl-[acyl-carrier-protein] reductase (NADPH) (n-C14:1) (EAR141y), EC 1.3.1.10
   H+ + NADPH + Trans-3-cis-7-myristoleoyl-[acyl-carrier protein] => NADP+ + Cis-tetradec-7-enoyl-[acyl-carrier protein] (n-C14:1)  (cytosol)
   Genes: WP_091013995.1

67. Enoyl-[acyl-carrier-protein] reductase (NADPH) (n-C12:1) (EAR121y), EC 1.3.1.10
   H+ + NADPH + Trans-3-cis-5-dodecenoyl-[acyl-carrier protein] => Cis-dodec-5-enoyl-[acyl-carrier protein] (n-C12:1) + NADP+  (cytosol)
   Genes: WP_091013995.1

68. Enoyl-[acyl-carrier-protein] reductase (NADPH) (n-C8:0) (EAR80y), EC 2.3.1.86
   H+ + NADPH + Trans-Oct-2-enoyl-[acyl-carrier protein] => NADP+ + Octanoyl-ACP (n-C8:0ACP)  (cytosol)
   Genes: WP_091013995.1

69. Enoyl-[acyl-carrier-protein] reductase (NADPH) (n-C6:0) (EAR60y), EC 2.3.1.86
   H+ + NADPH + Trans-Hex-2-enoyl-[acyl-carrier protein] => Hexanoyl-ACP (n-C6:0ACP) + NADP+  (cytosol)
   Genes: WP_091013995.1

70. Enoyl-[acyl-carrier-protein] reductase (NADPH) (n-C4:0) (EAR40y), EC 2.3.1.86
   But-2-enoyl-[acyl-carrier protein] + H+ + NADPH => Butyryl-ACP (n-C4:0ACP) + NADP+  (cytosol)
   Genes: WP_091013995.1

71. D-alanine-D-alanine ligase (reversible) (ALAALAr), EC 6.3.2.4
   2 D-Alanine + ATP <=> ADP + D-Alanyl-D-alanine + H+ + Phosphate  (cytosol)
   Genes: WP_091010293.1 or WP_091010961.1

72. UDP-N-acetylmuramoyl-L-alanyl-D-glutamyl-meso-2,6-diaminopimeloyl-D-alanyl-D-alanine synthetase (UGMDDS), EC 6.3.2.10
   D-Alanyl-D-alanine + ATP + UDP-N-acetylmuramoyl-L-alanyl-D-gamma-glutamyl-meso-2,6-diaminopimelate => ADP + H+ + Phosphate + UDP-N-acetylmuramoyl-L-alanyl-D-glutamyl-meso-2,6-diaminopimeloyl-D-alanyl-D-alanine  (cytosol)
   Genes: WP_091010955.1

73. Phospho-N-acetylmuramoyl-pentapeptide-transferase (meso-2,6-diaminopimelate) (PAPPT3), EC 2.7.8.13
   Undecaprenyl phosphate + UDP-N-acetylmuramoyl-L-alanyl-D-glutamyl-meso-2,6-diaminopimeloyl-D-alanyl-D-alanine => Undecaprenyl-diphospho-N-acetylmuramoyl-L-alanyl-D-glutamyl-meso-2,6-diaminopimeloyl-D-alanyl-D-alanine + UMP  (cytosol)
   Genes: WP_091010956.1

74. UDP-N-acetylglucosamine-N-acetylmuramyl-(pentapeptide)pyrophosphoryl-undecaprenol N-acetylglucosamine transferase (UAGPT3), EC 2.4.1.227
   UDP-N-acetyl-D-glucosamine + Undecaprenyl-diphospho-N-acetylmuramoyl-L-alanyl-D-glutamyl-meso-2,6-diaminopimeloyl-D-alanyl-D-alanine => H+ + Undecaprenyl-diphospho-N-acetylmuramoyl-(N-acetylglucosamine)-L-ala-D-glu-meso-2,6-diaminopimeloyl-D-ala-D-ala + UDP  (cytosol)
   Genes: WP_091010959.1

75. Ethanolamine ammonia-lyase (ETHAAL), EC 4.3.1.7
   Ethanolamine => Acetaldehyde + Ammonium  (cytosol)
   Genes: WP_091019315.1 and WP_091019553.1

76. Fatty-acid-CoA ligase (decanoate transport via vectoral Co-A coupling) (FACOAL100t2pp)
   ATP [cytosol] + CoA [cytosol] + Decanoate (n-C10:0) [periplasm] + H+ [periplasm] => AMP [cytosol] + Decanoyl-CoA (n-C10:0CoA) [cytosol] + H+ [cytosol] + Diphosphate [cytosol]
   Genes: WP_091010947.1 or WP_091011452.1 or WP_091013134.1 or WP_091013712.1 or WP_091016163.1 or WP_091017068.1 or WP_091020304.1

77. Fatty-acid-CoA thioesterase (decanoate) (FACOAE100), EC 3.1.2.2
   Decanoyl-CoA (n-C10:0CoA) + H2O => CoA + Decanoate (n-C10:0) + H+  (cytosol)

78. Fatty-acid-CoA ligase (dodecanoate transport via vectoral Co-A coupling) (FACOAL120t2pp)
   ATP [cytosol] + CoA [cytosol] + Dodecanoate (n-C12:0) [periplasm] + H+ [periplasm] => AMP [cytosol] + Dodecanoyl-CoA (n-C12:0CoA) [cytosol] + H+ [cytosol] + Diphosphate [cytosol]
   Genes: WP_091010947.1 or WP_091011452.1 or WP_091013134.1 or WP_091013712.1 or WP_091016163.1 or WP_091017068.1 or WP_091020304.1

79. Fatty-acid-CoA ligase (tetradecanoate transport via vectoral Co-A coupling) (FACOAL140t2pp)
   ATP [cytosol] + CoA [cytosol] + H+ [periplasm] + Tetradecanoate (n-C14:0) [periplasm] => AMP [cytosol] + H+ [cytosol] + Diphosphate [cytosol] + Tetradecanoyl-CoA (n-C14:0CoA) [cytosol]
   Genes: WP_091010947.1 or WP_091011452.1 or WP_091013134.1 or WP_091013712.1 or WP_091016163.1 or WP_091017068.1 or WP_091020304.1

80. Fatty-acid-CoA thioesterase (tetradecanoate) (FACOAE140), EC 3.1.2.2
   H2O + Tetradecanoyl-CoA (n-C14:0CoA) => CoA + H+ + Tetradecanoate (n-C14:0)  (cytosol)
   Genes: WP_091011541.1

81. Fatty-acid-CoA ligase (tetradecenoate transport via vectoral Co-A coupling) (FACOAL141t2pp)
   ATP [cytosol] + CoA [cytosol] + H+ [periplasm] + Tetradecenoate (n-C14:1) [periplasm] => AMP [cytosol] + H+ [cytosol] + Diphosphate [cytosol] + Tetradecenoyl-CoA (n-C14:1CoA) [cytosol]
   Genes: WP_091010947.1 or WP_091011452.1 or WP_091013134.1 or WP_091013712.1 or WP_091016163.1 or WP_091017068.1

82. Fatty-acid-CoA ligase (hexadecanoate transport via vectoral Co-A coupling) (FACOAL160t2pp)
   ATP [cytosol] + CoA [cytosol] + H+ [periplasm] + Hexadecanoate (n-C16:0) [periplasm] => AMP [cytosol] + H+ [cytosol] + Palmitoyl-CoA (n-C16:0CoA) [cytosol] + Diphosphate [cytosol]
   Genes: WP_091010947.1 or WP_091011452.1 or WP_091013134.1 or WP_091013712.1 or WP_091016163.1 or WP_091017068.1 or WP_091020304.1

83. Fatty-acid-CoA thioesterase (hexadecanoate) (FACOAE160), EC 3.1.2.22
   H2O + Palmitoyl-CoA (n-C16:0CoA) => CoA + H+ + Hexadecanoate (n-C16:0)  (cytosol)
   Genes: WP_091011541.1

84. Fatty-acid-CoA ligase (hexadecenoate transport via vectoral Co-A coupling) (FACOAL161t2pp)
   ATP [cytosol] + CoA [cytosol] + H+ [periplasm] + Hexadecenoate (n-C16:1) [periplasm] => AMP [cytosol] + H+ [cytosol] + Hexadecenoyl-CoA (n-C16:1CoA) [cytosol] + Diphosphate [cytosol]
   Genes: WP_091010947.1 or WP_091011452.1 or WP_091013134.1 or WP_091013712.1 or WP_091016163.1 or WP_091017068.1

85. Fatty-acid-CoA thioesterase (hexadecenoate) (FACOAE161)
   H2O + Hexadecenoyl-CoA (n-C16:1CoA) => CoA + H+ + Hexadecenoate (n-C16:1)  (cytosol)
   Genes: WP_091011541.1

86. Fatty-acid-CoA ligase (octadecanoate transport via vectoral Co-A coupling) (FACOAL180t2pp)
   ATP [cytosol] + CoA [cytosol] + H+ [periplasm] + Octadecanoate (n-C18:0) [periplasm] => AMP [cytosol] + H+ [cytosol] + Diphosphate [cytosol] + Stearoyl-CoA (n-C18:0CoA) [cytosol]
   Genes: WP_091010947.1 or WP_091011452.1 or WP_091013134.1 or WP_091013712.1 or WP_091016163.1 or WP_091017068.1

87. Fatty-acid-CoA ligase (octadecenoate transport via vectoral Co-A coupling) (FACOAL181t2pp)
   ATP [cytosol] + CoA [cytosol] + H+ [periplasm] + Octadecenoate (n-C18:1) [periplasm] => AMP [cytosol] + H+ [cytosol] + Octadecenoyl-CoA (n-C18:1CoA) [cytosol] + Diphosphate [cytosol]
   Genes: WP_091010947.1 or WP_091011452.1 or WP_091013134.1 or WP_091013712.1 or WP_091016163.1 or WP_091017068.1

88. Fatty-acid-CoA ligase (hexanoate transport via vectoral Co-A coupling) (FACOAL60t2pp)
   ATP [cytosol] + CoA [cytosol] + H+ [periplasm] + Hexanoate (n-C6:0) [periplasm] => AMP [cytosol] + H+ [cytosol] + Hexanoyl-CoA (n-C6:0CoA) [cytosol] + Diphosphate [cytosol]
   Genes: WP_091010947.1 or WP_091011452.1 or WP_091013134.1 or WP_091013712.1 or WP_091016163.1 or WP_091017068.1 or WP_091020304.1

89. Fatty-acid-CoA ligase (octanoate transport via vectoral Co-A coupling) (FACOAL80t2pp)
   ATP [cytosol] + CoA [cytosol] + H+ [periplasm] + Octanoate (n-C8:0) [periplasm] => AMP [cytosol] + H+ [cytosol] + Octanoyl-CoA (n-C8:0CoA) [cytosol] + Diphosphate [cytosol]
   Genes: WP_091010947.1 or WP_091011452.1 or WP_091013134.1 or WP_091013712.1 or WP_091016163.1 or WP_091017068.1 or WP_091020304.1

90. Fatty-acid-CoA thioesterase (octanoate) (FACOAE80)
   H2O + Octanoyl-CoA (n-C8:0CoA) => CoA + H+ + Octanoate (n-C8:0)  (cytosol)

91. Glucosamine-1-phosphate N-acetyltransferase (G1PACT), EC 2.3.1.157
   Acetyl-CoA + D-Glucosamine 1-phosphate => N-Acetyl-D-glucosamine 1-phosphate + CoA + H+  (cytosol)
   Genes: WP_091017409.1

92. UDP-N-acetylglucosamine diphosphorylase (UAGDP), EC 2.7.7.23
   N-Acetyl-D-glucosamine 1-phosphate + H+ + UTP => Diphosphate + UDP-N-acetyl-D-glucosamine  (cytosol)
   Genes: WP_091017409.1

93. UDP-N-acetylglucosamine 1-carboxyvinyltransferase (UAGCVT), EC 2.5.1.7
   Phosphoenolpyruvate + UDP-N-acetyl-D-glucosamine => Phosphate + UDP-N-acetyl-3-O-(1-carboxyvinyl)-D-glucosamine  (cytosol)
   Genes: WP_091007979.1 or WP_091019925.1

94. UDP-N-acetylenolpyruvoylglucosamine reductase (UAPGR), EC 1.3.1.98
   H+ + NADPH + UDP-N-acetyl-3-O-(1-carboxyvinyl)-D-glucosamine => NADP+ + UDP-N-acetylmuramate  (cytosol)
   Genes: WP_091011197.1

95. UDP-N-acetylmuramoyl-L-alanine synthetase (UAMAS), EC 6.3.2.8
   L-Alanine + ATP + UDP-N-acetylmuramate => ADP + H+ + Phosphate + UDP-N-acetylmuramoyl-L-alanine  (cytosol)
   Genes: WP_091010960.1

96. UDP-N-acetylmuramoyl-L-alanyl-D-glutamate synthetase (UAMAGS), EC 6.3.2.9
   ATP + D-Glutamate + UDP-N-acetylmuramoyl-L-alanine => ADP + H+ + Phosphate + UDP-N-acetylmuramoyl-L-alanyl-D-glutamate  (cytosol)
   Genes: WP_091010957.1

97. UDP-N-acetylmuramoyl-L-alanyl-D-glutamyl-meso-2,6-diaminopimelate synthetase (UAAGDS), EC 6.3.2.13
   Meso-2,6-Diaminoheptanedioate + ATP + UDP-N-acetylmuramoyl-L-alanyl-D-glutamate => ADP + H+ + Phosphate + UDP-N-acetylmuramoyl-L-alanyl-D-gamma-glutamyl-meso-2,6-diaminopimelate  (cytosol)
   Genes: WP_091010954.1

98. Alpha-D-glucose cytidylyltransferase (G1PCTYT), EC 2.7.7.33
   CTP + D-Glucose 1-phosphate + H+ <=> Diphosphate + CDP-glucose  (cytosol)
   Genes: WP_091010699.1

99. CDP glucose 4 6 dehydratase (CDPGLC46DH), EC 4.2.1.45
   CDP-glucose => H2O + CDP-4-dehydro-6-deoxy-D-glucose  (cytosol)

100. CDP 4 dehydro 6 deoxyglucose reductase (CDP4D6DGLCRx)
   H+ + NADH + CDP-4-dehydro-6-deoxy-D-glucose => H2O + NAD+ + CDP-4-dehydro-3-6-dideoxy-D-glucose  (cytosol)

101. CDP abequose synthase (CDPABEQS)
   H+ + NADH + CDP-4-dehydro-3-6-dideoxy-D-glucose => NAD+ + CDP-abequose  (cytosol)

102. Glucose-1-phosphate thymidylyltransferase (G1PTT), EC 2.7.7.24
   DTTP + D-Glucose 1-phosphate + H+ => DTDPglucose + Diphosphate  (cytosol)
   Genes: WP_091010666.1 or WP_091010699.1

103. DTDPglucose 4,6-dehydratase (TDPGDH), EC 4.2.1.46
   DTDPglucose => DTDP-4-dehydro-6-deoxy-D-glucose + H2O  (cytosol)
   Genes: WP_091007768.1 or WP_091010256.1 or WP_091010664.1 or WP_091010674.1 or WP_091010934.1 or WP_091010935.1

104. DTDP-4-dehydrorhamnose 3,5-epimerase (TDPDRE), EC 5.1.3.13
   DTDP-4-dehydro-6-deoxy-D-glucose => DTDP-4-dehydro-6-deoxy-L-mannose  (cytosol)
   Genes: WP_091010668.1

105. DTDP-4-dehydrorhamnose reductase (TDPDRR), EC 1.1.1.133
   DTDP-4-dehydro-6-deoxy-L-mannose + H+ + NADPH => DTDP-L-rhamnose + NADP+  (cytosol)
   Genes: WP_091010933.1 or WP_091019155.1

106. UTP-glucose-1-phosphate uridylyltransferase (irreversible) (GALUi), EC 2.7.7.9
   D-Glucose 1-phosphate + H+ + UTP => Diphosphate + UDPglucose  (cytosol)
   Genes: WP_091020070.1

107. UDPglucose 6-dehydrogenase (UDPGD), EC 1.1.1.22
   H2O + 2 NAD+ + UDPglucose => 3 H+ + 2 NADH + UDP-D-glucuronate  (cytosol)
   Genes: WP_091011500.1

108. Glutamine-fructose-6-phosphate transaminase (GF6PTA), EC 2.6.1.16
   D-Fructose 6-phosphate + L-Glutamine => D-Glucosamine 6-phosphate + L-Glutamate  (cytosol)
   Genes: WP_091009577.1 or WP_091017411.1

109. Phosphoglucosamine mutase (PGAMT), EC 5.4.2.10
   D-Glucosamine 1-phosphate <=> D-Glucosamine 6-phosphate  (cytosol)
   Genes: WP_091020046.1

110. Glutamate racemase (GLUR), EC 5.1.1.3
   D-Glutamate <=> L-Glutamate  (cytosol)
   Genes: WP_091019101.1

111. Myo-inositol 1-phosphatase (MI1PP), EC 3.1.3.25
   H2O + 1D-myo-Inositol 1-phosphate => Myo-Inositol + Phosphate  (cytosol)
   Genes: WP_091014046.1

112. O-antigen Acetyl-Transferase (OACT)
   Acetyl-CoA + Undecaprenyl diphosphate galactose-rhamnose-mannose-abequose => CoA + Undecaprenyl diphosphate galactose-rhamnose-mannose-abequose-acetyl  (cytosol)

113. Undecaprenyl-diphosphatase (UDCPDP)
   H2O + Undecaprenyl diphosphate => H+ + Phosphate + Undecaprenyl phosphate  (cytosol)
   Genes: WP_091011362.1 or WP_091014694.1

114. Undecaprenyl-diphosphatase (periplasm) (UDCPDPex)
   H2O + Undecaprenyl diphosphate => H+ + Phosphate + Undecaprenyl phosphate  (extracellular space)
   Genes: WP_091014694.1

115. GDP-mannose phyrophosphatase (GDPMNP), EC 3.6.1.21
   GDP-D-mannose + H2O => GMP + 2 H+ + D-Mannose 1-phosphate  (cytosol)
   Genes: WP_091010670.1

116. Mannose-1-phosphate guanylyltransferase (GDP) (MAN1PT2), EC 2.7.7.22
   GDP + H+ + D-Mannose 1-phosphate => GDP-D-mannose + Phosphate  (cytosol)
   Genes: WP_091011036.1 or WP_091016270.1 or WP_091016716.1